Lipid metabolism > lipid trafficking > endoplasmic reticulum-plastid lipid transfer > TGD lipid importer complex
Hordeum vulgare, MapMan bin assignment (PLAZA 5.0)

Identifier: 5.8.2.2
Parent bin: Lipid metabolism > lipid trafficking > endoplasmic reticulum-plastid lipid transfer
Child terms with annotated genes: Lipid metabolism > lipid trafficking > endoplasmic reticulum-plastid lipid transfer > TGD lipid importer complex > permease component TGD1 (1); Lipid metabolism > lipid trafficking > endoplasmic reticulum-plastid lipid transfer > TGD lipid importer complex > substrate binding component TGD2 (2); Lipid metabolism > lipid trafficking > endoplasmic reticulum-plastid lipid transfer > TGD lipid importer complex > ATPase component TGD3 (1)

Lipid metabolism > lipid trafficking > endoplasmic reticulum-plastid lipid transfer > TGD lipid importer complex > permease component TGD1 (1):
- Horvu_MOREX_2H01G595900

Lipid metabolism > lipid trafficking > endoplasmic reticulum-plastid lipid transfer > TGD lipid importer complex > substrate binding component TGD2 (2):
Horvu_MOREX_5H01G055900, Horvu_MOREX_7H01G362500

Lipid metabolism > lipid trafficking > endoplasmic reticulum-plastid lipid transfer > TGD lipid importer complex > ATPase component TGD3 (1):
Horvu_MOREX_5H01G538900
